A KEGG organism pathway
Organism: Pantoea rwandensis (Prokaryotes > Bacteria > Enterobacteria > Pantoea)
Projected from a reference pathway through KEGG orthologs, so not all of it need apply to this organism.

[Genes]
- LH22_14675: transcription-repair coupling factor [K03723; EC 5.6.2.4]
- LH22_00640: excinuclease ABC subunit
- LH22_16365: excinuclease ABC subunit
- uvrC (LH22_15175): excinuclease ABC subunit [K03703]

This pathway is Nucleotide excision repair - Pantoea rwandensis.
KEGG pathway kln03420
Class: Genetic Information Processing > Replication and repair
